Organism: Micromonospora chaiyaphumensis. Proteins placed by automatic annotation (unreviewed entries).

Member: 3-hydroxyacyl-CoA dehydrogenase (EC 1.1.1.35). Genes: GA0070214_11282 (A0A1C4Z7V4)
  a (3S)-3-hydroxyacyl-CoA + NAD(+) = a 3-oxoacyl-CoA + NADH + H(+) [RHEA:22432]
Member. Genes: GA0070214_11697 (A0A1C4ZLE4)
  a 2,3-saturated acyl-CoA + A = a 2,3-dehydroacyl-CoA + AH2 [RHEA:48608]

Pathway: fatty acid beta-oxidation (lipid metabolism) in Micromonospora chaiyaphumensis.
